Pathway: Integrated stress response (ISR) signaling pathway - Halobellus limi
KEGG pathway hlm04156
Organism: Halobellus limi (Prokaryotes > Archaea > Methanobacteriota > Halobellus)
Genes are placed on KEGG's reference pathway by orthology. The organism may not use every step.
Class: Cellular Processes > Cell growth and death

Genes:
DV707_13400: translation initiation factor IF-2 subunit alpha [K03237]
DV707_03365: translation initiation factor IF-2 subunit beta [K03238]
DV707_12840: translation initiation factor IF-2 subunit beta [K03238]
DV707_13750: translation initiation factor IF-2 subunit gamma [K03242]
DV707_05425: translation initiation factor eIF-2B [K03680]
DV707_13435: tRNA-Met [K14230]
DV707_13605: tRNA-Met [K14230]
DV707_05065: molecular chaperone DnaK [K04043]
DV707_01355: thermosome subunit [K04077; EC 5.6.1.7]
DV707_12050: thermosome subunit [K04077; EC 5.6.1.7]
DV707_12880: thermosome subunit [K04077; EC 5.6.1.7]
DV707_15015: thermosome [K04077; EC 5.6.1.7]
